# Predicted complex APOL2-BAG6-DNAJB2-GET3 and others
Organism: Homo sapiens
Complex Portal accession: CPX-17318

Components:
TRAFD1 (TRAF-type zinc finger domain-containing protein 1, UniProt O14545)
TBX3 (T-box transcription factor TBX3, UniProt O15119)
GET3 (ATPase GET3, UniProt O43681)
UBL4A (Ubiquitin-like protein 4A, UniProt P11441)
DNAJB2 (DnaJ homolog subfamily B member 2, UniProt P25686)
BAG6 (Large proline-rich protein BAG6, UniProt P46379)
SCN1B (Sodium channel regulatory subunit beta-1, UniProt Q07699)
PDE12 (2',5'-phosphodiesterase 12, UniProt Q6L8Q7)
GET4 (Golgi to ER traffic protein 4 homolog, UniProt Q7L5D6)
APOL2 (Apolipoprotein L2, UniProt Q9BQE5)
RNF126 (E3 ubiquitin-protein ligase RNF126, UniProt Q9BV68)

hu.MAP: huMAP3_10723.1
Evidence: machine learning method evidence used in automatic assertion (ECO:0008004)